Organism: Atlantisia rogersi. Proteins placed by automatic annotation (unreviewed entries).

Sub-pathway: (R)-noradrenaline from dopamine
Step 1 of 1: dopamine beta-monooxygenase (EC 1.14.17.1). Genes: Dbh (ATLROG_R05056, A0A7L3W6E3)
  dopamine + 2 L-ascorbate + O2 = (R)-noradrenaline + 2 monodehydro-L-ascorbate radical + H2O [RHEA:19117]

Pathway: (R)-noradrenaline biosynthesis (catecholamine biosynthesis) in Atlantisia rogersi.
